Organism: Acinetobacter beijerinckii CIP 110307. Proteins placed by automatic annotation (unreviewed entries).

Sub-pathway: L-seryl-tRNA(Sec) from L-serine and tRNA(Sec)
Step 1 of 1: serine--tRNA ligase (EC 6.1.1.11). Genes: serS (F933_02621, N9FIC9)
  tRNA(Sec) + L-serine + ATP = L-seryl-tRNA(Sec) + AMP + diphosphate + H(+) [RHEA:42580]
  tRNA(Ser) + L-serine + ATP = L-seryl-tRNA(Ser) + AMP + diphosphate + H(+) [RHEA:12292]

Pathway: selenocysteinyl-tRNA(Sec) biosynthesis (aminoacyl-trna biosynthesis) in Acinetobacter beijerinckii CIP 110307.
